A KEGG organism pathway
Organism: Populus trichocarpa (black cottonwood) (Eukaryotes > Plants > Eudicots > Willow family)
The steps and any description are KEGG's general ones. This genome's genes are matched to them by orthology.

## Reaction sequence 1
(1) Pectin => Pectate. Pectin + n H2O <=> n Methanol + Pectate (R02362, EC 3.1.1.11). Catalysed by pectinesterase: 112323596, 112324147, 127904087, 127904088, 18094669, 18098638, 18098639, 18098640, 18100262, 18100268, 18100287, 18100578, 18100688, 18103429, 18107673, 18107806, 18110050, 18111197, 7453748, 7453960, 7453961, 7455411, 7456677, 7461226, 7469496, 7471606, 7473014, 7476660, 7476742, 7476744, 7476745, 7478125, 7478925, 7478927, 7480780, 7482190, 7484361, 7484363, 7485233, 7485431, 7486688, 7486854, 7487796, 7487797, 7488887, 7494578, 7495241, 7495526, 7496670.
(2) Pectate => Digalacturonate. Pectate + H2O <=> Digalacturonate + Pectate (R02360, EC 3.2.1.15). Catalysed by polygalacturonase: 18094848, 18100818, 18101275, 18102670, 18102796, 18103897, 18106386, 18106721, 18106728, 18106738, 18106740, 18106741, 18106744, 18106746, 18106747, 18106748, 7459926, 7462983, 7464588, 7465609, 7468975, 7469534, 7469535, 7473629, 7482285, 7495774, 7496835.
(3) Digalacturonate => D-Galacturonate. Digalacturonate + H2O <=> 2 D-Galacturonate (R07413, EC 3.2.1.67). Catalysed by galacturan 1,4-alpha-galacturonidase: 18105348, 18108396, 18108397, 18109575, 7460766, 7468605, 7469054, 7475901, 7477227, 7477987, 7478851, 7481681, 7487798, 7491350, 7496680.

## Reaction sequence 2
(1) myo-Inositol => D-Glucuronate. myo-Inositol + Oxygen <=> D-Glucuronate + H2O (R01184, EC 1.13.99.1). Catalysed by inositol oxygenase: 18107349, 18107663, 7471467.
(2) D-Glucuronate <=> D-Glucuronate 1-phosphate. ATP + D-Glucuronate <=> ADP + D-Glucuronate 1-phosphate (R01476, EC 2.7.1.43). Catalysed by glucuronokinase: 7467648.
(3) D-Glucuronate 1-phosphate <=> UDP-glucuronate. UTP + D-Glucuronate 1-phosphate <=> Diphosphate + UDP-glucuronate (R01381, EC 2.7.7.64). Catalysed by UDP-sugar pyrophosphorylase: 7467856.

## Further reactions
- UDP-glucose <=> UDP-glucuronate. UDP-glucose + H2O + 2 NAD+ <=> UDP-glucuronate + 2 NADH + 2 H+ (R00286, EC 1.1.1.22). Catalysed by UDPglucose 6-dehydrogenase: 7460723, 7461176, 7467886, 7468330.
- D-Glucuronate <=> L-Gulonate. L-Gulonate + NADP+ <=> D-Glucuronate + NADPH + H+ (R01481, EC 1.1.1.2). Catalysed by alcohol dehydrogenase (NADP+): 18106247, 7462627, 7471468, 7486524, 7487280, 7496647.
- Xylitol <=> D-Xylulose. Xylitol + NAD+ <=> D-Xylulose + NADH + H+ (R01896, EC 1.1.1.14). Catalysed by L-iditol 2-dehydrogenase: 7481618, 7482148.
- D-Xylulose <=> D-Xylulose 5-phosphate. ATP + D-Xylulose <=> ADP + D-Xylulose 5-phosphate (R01639, EC 2.7.1.17). Catalysed by xylulokinase: 7455271.
- D-Glucose 1-phosphate => UDP-glucose. UTP + D-Glucose 1-phosphate <=> Diphosphate + UDP-glucose (R00289, EC 2.7.7.64, 2.7.7.9). Catalysed by UTP--glucose-1-phosphate uridylyltransferase: 18097549, 18106486, 7493860; UDP-sugar pyrophosphorylase: 7467856.
- D-Xylose <=> D-Xylulose (R01432, EC 5.3.1.5). Catalysed by xylose isomerase: 7488994.
- Pectate => D-Galacturonate. Pectate + H2O <=> D-Galacturonate + Pectate (R01982, EC 3.2.1.15, 3.2.1.67). Catalysed by polygalacturonase: 18094848, 18100818, 18101275, 18102670, 18102796, 18103897, 18106386, 18106721, 18106728, 18106738, 18106740, 18106741, 18106744, 18106746, 18106747, 18106748, 7459926, 7462983, 7464588, 7465609, 7468975, 7469534, 7469535, 7473629, 7482285, 7495774, 7496835; galacturan 1,4-alpha-galacturonidase: 18105348, 18108396, 18108397, 18109575, 7460766, 7468605, 7469054, 7475901, 7477227, 7477987, 7478851, 7481681, 7487798, 7491350, 7496680.
- Pectate => 4-(4-Deoxy-alpha-D-gluc-4-enuronosyl)-D-galacturonate. Pectate <=> 4-(4-Deoxy-alpha-D-gluc-4-enuronosyl)-D-galacturonate + Pectate (R02361, EC 4.2.2.2). Catalysed by pectate lyase: 18095377, 18097348, 18099035, 18100132, 18102818, 18105815, 7453817, 7457711, 7457856, 7458080, 7460526, 7467584, 7467675, 7468445, 7469382, 7469793, 7472610, 7477066, 7479851, 7481246, 7483648, 7484524, 7488611, 7491952, 7494805, 7495953.
- D-Ribulose 5-phosphate <=> D-Xylulose 5-phosphate (R01529, EC 5.1.3.1). Catalysed by ribulose-phosphate 3-epimerase: 112327520, 18105789.
- D-Ribulose <=> D-Ribulose 5-phosphate. ATP + D-Ribulose <=> ADP + D-Ribulose 5-phosphate (R01526, EC 2.7.1.47). Catalysed by D-ribulokinase: 7488990; D-ribulokinase: 7464001.

Name of this pathway: Pentose and glucuronate interconversions - Populus trichocarpa (black cottonwood)
KEGG pathway pop00040
Class: Metabolism > Carbohydrate metabolism

## Modules complete in this genome
- Pectin degradation (M00081)
- UDP-GlcA biosynthesis, myo-inositol => GlcA => UDP-GlcA (M00994)
